# Antigen processing and presentation - Cricetulus griseus (Chinese hamster)
KEGG pathway cge04612
Organism: Cricetulus griseus (Chinese hamster) (Eukaryotes > Animals > Mammals > Rodents)
Projected from a reference pathway through KEGG orthologs, so not all of it need apply to this organism.
Class: Organismal Systems > Immune system

Interactions and regulation (reference wiring, genes placed by orthology):
* Ifng activates Psme1/Psme2/Psme3.
* Tnf activates Psme1/Psme2/Psme3.
* Tapbp binds 100689008 [MHC1] group (100689008 [MHC1], 100689009 [MHC1], 100689010 [MHC1], 100689011 [MHC1], 100751378 [MHC1], 100751667 [MHC1], 100751953 [MHC1], 100753528 [MHC1], 100757234 [MHC1], 100757524 [MHC1], 100757615 [MHC1], 100758095 [MHC1], 100758961 [MHC1], 100759246 [MHC1], 100761901 [MHC1], 100762478 [MHC1], 100762763 [MHC1], 100771128 [MHC1], 100772658 [MHC1], 100772949 [MHC1], 100773242 [MHC1], 103158895 [MHC1], 103162117 [MHC1], 113831254 [MHC1], 113832472 [MHC1], 113832473 [MHC1], 118237718 [MHC1]) and Tap1/Tap2.
* 100689008 [MHC1] group changes state to 100689008 [MHC1] group.
* 100689008 [MHC1] group activates 100757609 [TRBV] and 100773640 [KLRD1]/107979912 [KIR3DL].
* Cd8a/Cd8b binds 100689008 [MHC1] group.
* Lgmn activates Cd74.
* Cd74 changes state to Cd74.
* Ctsb/Ctss/100768693 [CTSL] activates Cd74.
* 100750512 [MHC2] group (100750512 [MHC2], 100752328 [MHC2], 100759342 [MHC2], 100759913 [MHC2], 100760208 [MHC2], 100760794 [MHC2], 100761082 [MHC2], 100761373 [MHC2], 100761951 [MHC2], 100762240 [MHC2], 100766775 [MHC2], 100767068 [MHC2], 100767639 [MHC2], 100774703 [MHC2], 103161518 [MHC2]) activates Cd74.
* Cd4 binds 100750512 [MHC2] group.
* 100750512 [MHC2] group activates 100757609 [TRBV].
* Ciita activates Rfx5/Rfxank/Rfxap, Creb1 and Nfya group (Nfya, Nfyb, Nfyc, 103162651 [NFYB]).
* 100750512 [MHC2] group changes state to 100750512 [MHC2] group.

Genes:
* Ctsb (100756995): cathepsin B [K01363; EC 3.4.22.1]
* 100768693: cathepsin L1 [K01365; EC 3.4.22.15]
* Ctss (100751823): cathepsin S [K01368; EC 3.4.22.27]
* Lgmn (100752348): legumain [K01369; EC 3.4.22.34]
* Tnf (100764780): tumor necrosis factor isoform X1 [K03156]
* Hspa8 (100689472): heat shock cognate 71 kDa protein [K03283]
* 100759556: LOW QUALITY PROTEIN: heat shock cognate 71 kDa protein-like [K03283]
* 100760218: heat shock 70 kDa protein 1A isoform X2 [K03283]
* Hspa1a (100760510): heat shock 70 kDa protein 1A [K03283]
* 100760804: heat shock 70 kDa protein 1-like [K03283]
* Hsp90aa1 (100689397): heat shock protein HSP 90-alpha [K04079]
* Ifng (100768486): interferon gamma isoform X2 [K04687]
* Tap1 (100751458): antigen peptide transporter 1 [K05653; EC 7.4.2.14]
* Tap2 (100752033): antigen peptide transporter 2 [K05654; EC 7.4.2.14]
* Creb1 (100761582): cyclic AMP-responsive element-binding protein 1 isoform X1 [K05870]
* Cd4 (100766761): T-cell surface glycoprotein CD4 [K06454]
* Cd8a (100766512): T-cell surface glycoprotein CD8 alpha chain [K06458]
* Cd8b (100769972): T-cell surface glycoprotein CD8 beta chain [K06459]
* Cd74 (100766126): HLA class II histocompatibility antigen gamma chain isoform X2 [K06505]
* 100773640: natural killer cells antigen CD94-like [K06516]
* Psme1 (100761736): proteasome activator complex subunit 1 isoform X2 [K06696]
* Psme2 (100760978): proteasome activator complex subunit 2 isoform X1 [K06697]
* Psme3 (100762340): proteasome activator complex subunit 3 [K06698]
* 100689008: MHC class I antigen Hm1-C5 isoform X1 [K06751]
* 100689009: MHC class I antigen Hm1-C4 precursor [K06751]
* 100689010: MHC class I antigen Hm1-C2 precursor [K06751]
* 100689011: MHC class I antigen Hm1-C3 precursor [K06751]
* 100751378: popy Class I histocompatibility antigen, A-1 alpha chain-like [K06751]
* 100751667: saoe class I histocompatibility antigen, A alpha chain-like [K06751]
* 100751953: class I histocompatibility antigen, Gogo-B*0102 alpha chain-like [K06751]
* 100753528: RT1 class I histocompatibility antigen, AA alpha chain isoform X2 [K06751]
* 100757234: H-2 class I histocompatibility antigen, alpha chain [K06751]
* 100757524: popy Class I histocompatibility antigen, A-1 alpha chain-like isoform X2 [K06751]
* 100757615: H-2 class I histocompatibility antigen, Q10 alpha chain isoform X1 [K06751]
* 100758095: LOW QUALITY PROTEIN: patr class I histocompatibility antigen, A-126 alpha chain-like isoform X2 [K06751]
* 100758961: patr class I histocompatibility antigen, A-126 alpha chain-like isoform X1 [K06751]
* 100759246: H-2 class I histocompatibility antigen, Q10 alpha chain [K06751]
* 100761901: LOW QUALITY PROTEIN: H-2 class I histocompatibility antigen, Q10 alpha chain isoform X2 [K06751]
* 100762478: H-2 class I histocompatibility antigen, Q10 alpha chain isoform X2 [K06751]
* 100762763: LOW QUALITY PROTEIN: H-2 class I histocompatibility antigen, Q10 alpha chain-like isoform X2 [K06751]
* 100771128: class I histocompatibility antigen, Gogo-B*0102 alpha chain-like isoform X2 [K06751]
* 100772658: HLA class I histocompatibility antigen, alpha chain F [K06751]
* 100772949: saoe class I histocompatibility antigen, A alpha chain isoform X2 [K06751]
* 100773242: patr class I histocompatibility antigen, A-2 alpha chain [K06751]
* 103158895: H-2 class I histocompatibility antigen, Q10 alpha chain-like isoform X1 [K06751]
* 103162117: H-2 class I histocompatibility antigen, K-D alpha chain [K06751]
* 113831254: LOW QUALITY PROTEIN: H-2 class I histocompatibility antigen, Q10 alpha chain-like isoform X4 [K06751]
* 113832472: class I histocompatibility antigen, Gogo-A*0101 alpha chain-like [K06751]
* 113832473: HLA class I histocompatibility antigen, alpha chain F-like [K06751]
* 118237718: RT1 class I histocompatibility antigen, AA alpha chain-like isoform X1 [K06751]
* 100750512: H-2 class II histocompatibility antigen, E-S beta chain isoform X2 [K06752]
* 100752328: H-2 class II histocompatibility antigen, I-E alpha chain [K06752]
* 100759342: HLA class II histocompatibility antigen, DP beta 1 chain [K06752]
* 100759913: RLA class II histocompatibility antigen, DP alpha-1 chain [K06752]
* 100760208: HLA class II histocompatibility antigen, DO alpha chain [K06752]
* 100760794: class II histocompatibility antigen, M alpha chain [K06752]
* 100761082: class II histocompatibility antigen, M beta 1 chain [K06752]
* 100761373: rano class II histocompatibility antigen, A beta chain isoform X2 [K06752]
* 100761951: LOW QUALITY PROTEIN: H-2 class II histocompatibility antigen, I-E beta chain-like [K06752]
* 100762240: H-2 class II histocompatibility antigen, E-D beta chain-like isoform X2 [K06752]
* 100766775: LOW QUALITY PROTEIN: H-2 class II histocompatibility antigen, E-S beta chain-like isoform X2 [K06752]
* 100767068: H-2 class II histocompatibility antigen, E-D beta chain [K06752]
* 100767639: H-2 class II histocompatibility antigen, E-U alpha chain isoform X2 [K06752]
* 100774703: LOW QUALITY PROTEIN: H-2 class II histocompatibility antigen, E-S beta chain [K06752]
* 103161518: HLA class II histocompatibility antigen, DO beta chain [K06752]
* 107979912: killer cell immunoglobulin-like receptor 3DL1 isoform X2 [K07980]
* Canx (100689345): calnexin precursor [K08054]
* B2m (100689409): beta-2-microglobulin precursor [K08055]
* Pdia3 (100689343): protein disulfide-isomerase A3 precursor [K08056; EC 5.3.4.1]
* Calr (100689096): calreticulin precursor [K08057]
* 100760153: calreticulin [K08057]
* Tapbp (100775092): tapasin [K08058]
* Ifi30 (100759310): gamma-interferon-inducible lysosomal thiol reductase [K08059]
* Ciita (100768306): MHC class II transactivator isoform X1 [K08060; EC 2.7.11.1]
* Rfx5 (100770896): DNA-binding protein RFX5 isoform X1 [K08061]
* Rfxank (100768124): DNA-binding protein RFXANK isoform X1 [K08062]
* Rfxap (100774659): LOW QUALITY PROTEIN: regulatory factor X-associated protein isoform X2 [K08063]
* Nfya (100755500): nuclear transcription factor Y subunit alpha isoform X1 [K08064]
* Nfyb (100765985): nuclear transcription factor Y subunit beta isoform X3 [K08065]
* 103162651: Unknown LOW QUALITY PROTEIN: nuclear transcription factor Y subunit beta-like isoform X2 [K08065]
* Nfyc (100753923): nuclear transcription factor Y subunit gamma [K08066]
* Hspa4 (100764628): heat shock 70 kDa protein 4 isoform X2 [K09489]
* Hspa5 (100689305): endoplasmic reticulum chaperone BiP precursor [K09490; EC 5.6.1.10]
* 100757609: T-cell receptor beta-2 chain C region [K10785]
* Hspa2 (100764750): heat shock-related 70 kDa protein 2 [K26598]
* Tapbpl (100752190): tapasin-related protein [K28445]
